Protein modification > phosphorylation > TKL protein kinase superfamily > protein kinase (DUF26)
Saccharum spontaneum, MapMan bin assignment (PLAZA 5.0)

Identifier: 18.4.1.17
Parent bin: Protein modification > phosphorylation > TKL protein kinase superfamily

Genes assigned to this bin (40):
- Sspon.01G0015790-1A
- Sspon.01G0015790-2C
- Sspon.01G0019740-1A
- Sspon.01G0019740-2C
- Sspon.01G0025090-1P
- Sspon.01G0025090-2B
- Sspon.01G0041640-2D
- Sspon.01G0050050-1B
- Sspon.01G0056380-1C
- Sspon.02G0001400-3D
- Sspon.02G0006170-1P
- Sspon.02G0006200-1A
- Sspon.02G0006200-1P
- Sspon.02G0006200-2B
- Sspon.02G0006200-2P
- Sspon.02G0006200-3C
- Sspon.02G0006200-4D
- Sspon.02G0006290-1A
- Sspon.02G0006290-2C
- Sspon.02G0006300-1A
- Sspon.02G0006300-2D
- Sspon.02G0006310-2D
- Sspon.02G0028690-1A
- Sspon.02G0030800-1A
- Sspon.02G0030840-1A
- Sspon.02G0035240-1P
- Sspon.02G0035380-2C
- Sspon.02G0047770-2D
- Sspon.03G0013280-1A
- Sspon.03G0013280-2B
- Sspon.03G0013290-1A
- Sspon.03G0013290-2B
- Sspon.03G0014230-1A
- Sspon.05G0013870-1A
- Sspon.06G0016610-1A
- Sspon.06G0035310-1D
- Sspon.06G0035330-1D
- Sspon.07G0005100-1A
- Sspon.07G0005100-2B
- Sspon.07G0020300-1A
